OBART01G30590 targets
Oryza barthii, PlantRegMap

Method: promoter scan with the factor's binding motif, no further support

Genes with the motif in their promoter (514):
OBART12G09860, OBART01G08300, OBART03G05690, OBART12G12860, OBART04G04600, OBART03G24040, OBART11G17650, OBART03G02140, OBART12G08790, OBART11G07640, EPlOBAG00000002147, OBART03G21530, OBART11G18850, OBART11G08020, OBART05G24530, OBART07G16870, OBART11G03600, OBART11G17940, EPlOBAG00000000348, OBART03G09640, OBART05G00600, OBART11G22350, OBART07G17680, OBART08G08150, OBART09G08880,
OBART05G24490, OBART08G17700, OBART11G00290, OBART03G22670, OBART12G10700, OBART06G17500, OBART07G10460, EPlOBAG00000000845, OBART05G06380, OBART01G45680, OBART07G08080, OBART07G09830, OBART05G21610, EPlOBAG00000002079, OBART11G15990, OBART06G05380, OBARTa0026G07.2, OBART04G18820, OBART09G14340, OBART09G08260, OBART10G10360, OBART02G00410, OBART07G05940, OBART02G13950, OBART09G11650,
OBART03G01660, OBART07G06670, OBART08G04870, OBART07G07380, OBART05G15340, OBART06G28320, OBART07G20850, OBART08G03680, OBART11G00770, OBART09G07840, OBART01G14390, OBART05G16120, EPlOBAG00000000725, OBART04G24940, OBART08G06020, OBART11G16430, OBART12G15230, OBART09G04790, EPlOBAG00000002462, OBART08G23060, OBART10G13110, OBART01G23350, OBART03G15340, OBART09G12890, OBART08G07290,
OBART10G18920, OBART06G00790, EPlOBAG00000002604, OBART01G26480, OBART03G20540, OBART11G08790, OBART05G13930, OBART12G11650, EPlOBAG00000002351, OBART01G16150, OBART10G05400, OBART07G21850, OBART09G01280, OBART01G40920, OBART01G06480, OBART07G17690, EPlOBAG00000002443, OBART11G15500, OBART11G14110, EPlOBAG00000000102, OBART08G09480, OBART12G01860, OBART06G13320, OBART03G02000, OBART05G06320,
OBART07G16860, OBART09G03510, OBART06G06330, OBART11G04550, EPlOBAG00000002649, EPlOBAG00000000489, OBART06G24980, OBART08G00700, OBART01G32500, OBART03G01760, OBART03G19110, OBART03G41360, OBART08G12030, OBART12G09520, OBART05G10250, OBART06G00430, OBART08G01050, OBART04G29620, OBART09G13460, OBART09G02830, OBART01G23360, OBART08G17600, OBART06G22850, OBART05G08310, OBART01G11540,
EPlOBAG00000000508, OBART07G12360, OBART08G07840, OBART01G38200, EPlOBAG00000000261, OBART05G27740, OBART09G03790, OBART11G09980, OBART08G02760, OBART02G11230, OBART08G11090, EPlOBAG00000002128, EPlOBAG00000000067, OBART06G27760, OBART01G07310, EPlOBAG00000000091, OBART12G05750, OBART04G09760, OBART03G32180, OBART07G17390, OBART11G11810, EPlOBAG00000001118, OBART07G06280, OBART03G41370, OBART01G07200,
OBART08G07030, OBART11G09420, OBART06G13460, OBART07G14510, OBART05G05990, OBART03G39390, OBART10G08300, OBART08G09400, OBART11G08380, OBART01G06160, OBART09G18990, OBART06G01520, OBART02G13160, OBART06G02780, OBART09G17300, OBART05G05400, OBART04G04230, OBART01G09220, OBART01G20930, OBART10G10570, OBART04G08000, OBART05G14670, OBART10G16970, OBART12G16360, EPlOBAG00000000507,
OBART06G03680, OBART07G22230, OBART06G10510, OBART03G12040, OBART07G08350, OBART11G16940, OBART05G07440, OBART01G41030, OBART03G35870, OBART04G10440, OBART02G14750, OBART06G07360, OBART07G15400, OBART08G09090, OBART08G00340, OBART08G18890, OBART04G06860, OBART02G22780, OBART05G18240, OBART10G04380, OBART06G00880, met2, OBART09G06660, OBART11G03110, EPlOBAG00000000492,
OBART02G15460, OBART04G19550, OBART02G18570, OBART04G00710, OBART06G20100, OBART02G11970, OBART12G16610, OBART01G02190, OBART01G18490, OBART10G02670, OBART12G08810, OBART06G16910, OBART05G21400, OBART03G11770, OBART01G21800, OBART08G21070, OBART11G02830, OBART08G12660, OBART09G13090, OBART06G14860, OBART06G16960, OBART02G07610, OBART02G00120, OBART11G23760, OBART10G00640,
OBART01G16680, OBART01G20440, OBART03G15580, EPlOBAG00000002650, OBART10G04470, OBART06G00390, EPlOBAG00000000475, OBART08G10860, OBART10G00200, OBART04G19370, OBART04G17630, OBART05G26600, OBART12G15720, OBART05G05590, OBART08G11800, OBART08G03690, OBART10G09530, EPlOBAG00000002077, OBART02G16060, OBART09G12410, OBART01G04990, OBART12G11730, OBART03G06160, OBART03G05600, OBART01G34740,
OBART02G29950, OBART02G01770, OBART03G29460, OBART02G21530, OBART07G11990, OBART11G07190, OBART09G13010, OBART01G22940, OBART01G04680, OBART05G26220, OBART08G11220, OBART05G11930, OBART11G13200, OBART10G05160, OBART11G05460, OBART12G04210, OBART04G06580, OBART12G02560, OBART02G11350, OBART12G10630, OBART03G12990, OBART06G11600, OBART05G08790, EPlOBAG00000002495, OBART04G25240,
OBART08G15120, OBART05G27780, OBART04G24120, OBART02G03510, OBART11G16650, EPlOBAG00000000518, OBART07G18900, OBART09G08690, OBART11G11310, OBART06G10550, OBART12G17440, EPlOBAG00000000020, OBART07G19790, OBART08G15060, OBART09G03690, OBART05G16440, OBART08G09140, OBART08G15560, OBART01G06250, OBART05G09910, OBART03G33930, OBART02G00110, OBART04G01880, OBART04G28930, OBART03G30980,
OBART01G14800, OBART01G13170, OBART10G03880, OBART06G16140, OBART06G11330, OBART06G07700, OBART11G17900, OBART11G03330, OBART10G10370, OBART06G16900, OBART03G40090, OBART08G23190, OBART01G00480, OBART01G45920, OBART10G13970, OBART03G40390, OBART09G15600, EPlOBAG00000002127, OBART05G26230, OBART05G21640, OBART09G07560, OBART04G03950, OBART03G39760, OBART12G02870, OBART08G18570,
OBART01G22970, OBART04G25430, OBART01G05170, OBART05G16240, OBART10G02550, OBART06G09060, OBART07G19480, OBART08G04490, EPlOBAG00000001543, OBART05G14010, OBART03G22310, EPlOBAG00000002167, OBART08G06740, OBART03G31310, OBART03G30020, OBART07G12930, OBART09G03700, OBART01G15920, OBART09G05940, OBART01G14070, OBART07G15550, OBART12G06290, OBART03G05380, EPlOBAG00000002083, OBART10G00150,
OBART10G00710, OBART03G20880, OBART02G01810, OBART03G02970, OBART12G11920, OBART09G07570, OBART07G05100, OBART11G06920, OBART03G19190, OBART10G14380, OBART02G30110, OBART03G41480, OBART01G13660, OBART09G03220, OBART02G32290, OBART05G12700, OBART02G08150, OBART03G21320, OBART07G09790, OBART11G16670, EPlOBAG00000002076, OBART03G17830, EPlOBAG00000000092, OBART03G18680, OBART10G15680,
OBART07G11770, OBART05G25120, OBART12G01480, OBART05G10590, OBART03G21080, OBART01G14790, OBART05G18840, OBART12G20130, OBART02G10900, OBART11G10230, OBART06G24930, OBART08G00860, OBART06G23720, OBART11G22120, OBART11G21070, OBART08G07020, OBART05G16960, OBART06G07110, EPlOBAG00000000599, OBART09G07090, OBART01G17550, OBART03G18070, OBART03G04650, OBART06G05080, OBART05G17890,
OBART02G21300, OBART07G22000, EPlOBAG00000000360, OBART06G18980, OBART08G22730, OBART11G12320, OBART02G11250, OBART02G14700, OBART01G27570, OBART11G20040, OBART03G40060, OBART05G14250, OBART08G03670, EPlOBAG00000000244, OBART04G02750, OBART10G17570, OBART07G19830, OBART01G15070, OBART10G03470, OBART02G30490, OBART01G30870, OBART08G13150, EPlOBAG00000001862, OBART06G21900, OBART04G20480,
OBART06G00340, OBART11G09960, OBART05G27170, OBART08G04060, OBART02G25880, EPlOBAG00000002664, OBART11G08240, OBART01G25760, OBART05G25540, OBART06G25020, OBART04G21990, OBART02G28900, OBART02G13450, OBART03G26590, EPlOBAG00000001346, OBART09G04310, OBART08G16550, OBART03G15210, OBART07G21820, OBART01G05330, OBART09G13170, OBART10G08450, OBART11G12650, OBART05G17020, OBART02G26240,
OBART12G15580, OBART01G35640, OBART12G00400, OBART11G01090, OBART10G17030, OBART04G05580, OBART06G13180, OBART03G08040, OBART07G10430, EPlOBAG00000001416, OBART03G35430, EPlOBAG00000002078, OBART09G04130, OBART12G08040, OBART12G01670, OBART05G01420, OBART08G11100, OBART10G13620, OBART05G13770, EPlOBAG00000002166, OBART05G08110, OBARTa0036G18.5, OBART02G33800, OBART05G22860, OBART05G15170,
OBART11G12880, OBART01G08470, OBART07G23140, OBART03G00370, OBART10G00650, OBART03G22250, OBART04G28350, OBART08G15400, OBART12G12500, OBART09G18920, EPlOBAG00000002075, OBART04G27770, OBART09G12870, OBART07G06510, OBART08G10510, OBART11G22970, EPlOBAG00000002751, OBART05G19520, OBART11G12590, OBART11G15690, EPlOBAG00000001505, OBART05G28010, OBART10G00490, OBART11G07600, OBART10G06640,
OBART05G05980, OBART05G26460, OBART07G24670, OBART03G34370, OBART11G23860, OBART12G09550, OBART12G18180, OBART06G24450, OBART12G10710, OBART04G18880, OBART10G04660, OBART12G11810, OBART02G25680, OBART06G06520
